# Amino acid metabolism > biosynthesis > pyruvate family > pyruvate-derived amino acids > acetolactate synthase complex

Organism: Oropetium thomaeum
Source: MapMan bin assignment (PLAZA 5.0)

Amino acid metabolism > biosynthesis > pyruvate family > pyruvate-derived amino acids > acetolactate synthase complex > catalytic subunit (2):
Ot_Chr1_g11265, Ot_Chr1_g14179

Amino acid metabolism > biosynthesis > pyruvate family > pyruvate-derived amino acids > acetolactate synthase complex > regulatory subunit (1):
Ot_Chr1_g02717

Identifier: 4.1.3.2.1
Parent bin: Amino acid metabolism > biosynthesis > pyruvate family > pyruvate-derived amino acids
Child terms with annotated genes: Amino acid metabolism > biosynthesis > pyruvate family > pyruvate-derived amino acids > acetolactate synthase complex > catalytic subunit (2); Amino acid metabolism > biosynthesis > pyruvate family > pyruvate-derived amino acids > acetolactate synthase complex > regulatory subunit (1)
